One subsystem of EMBL GEMs Effusibacillus pohliae DSM 22757, a genome-scale metabolic model of Effusibacillus pohliae DSM 22757: 7 reactions and 7 genes.
The model file names no subsystems; reactions are grouped by the subsystem or pathway that their identifiers have in BiGG, VMH, KEGG or MetaCyc, so a group may be only a fragment of its pathway.

1. Isocitrate lyase, EC 4.1.3.1
   Isocitrate → Glyoxylate + Succinate  (cytosol)
   Genes: WP_018130893.1

2. Malate synthase, EC 2.3.3.9
   Acetyl-CoA + Glyoxylate + H2O → Coenzyme A + H+ + L-Malate  (cytosol)
   Genes: WP_018130870.1

3. Malic enzyme (NAD), EC 1.1.1.39
   L-Malate + Nicotinamide adenine dinucleotide → CO2 + Nicotinamide adenine dinucleotide - reduced + Pyruvate  (cytosol)
   Genes: WP_018132015.1

4. Malic enzyme (NADP), EC 1.1.1.40
   L-Malate + Nicotinamide adenine dinucleotide phosphate → CO2 + Nicotinamide adenine dinucleotide phosphate - reduced + Pyruvate  (cytosol)
   Genes: WP_018131807.1 or WP_018132015.1

5. Inorganic diphosphatase, EC 3.6.1.1
   H2O + Diphosphate → H+ + 2 Phosphate  (cytosol)
   Genes: WP_018131709.1

6. Phosphoenolpyruvate carboxylase, EC 4.1.1.31
   CO2 + H2O + Phosphoenolpyruvate → H+ + Oxaloacetate + Phosphate  (cytosol)
   Genes: WP_018133240.1

7. Phosphoenolpyruvate carboxykinase, EC 4.1.1.49
   ATP + Oxaloacetate → ADP + CO2 + Phosphoenolpyruvate  (cytosol)
   Genes: WP_018133174.1

Subsystem: Anaplerotic Reactions